Peptidoglycan biosynthesis in Kaustia mangrovi

Class: Cell wall biogenesis. Proteins placed by automatic annotation (unreviewed entries).

Member: D-alanine--D-alanine ligase (EC 6.3.2.4). Genes: ddl (HW532_20620, A0A7S8HEI8)
  2 D-alanine + ATP = D-alanyl-D-alanine + ADP + phosphate + H(+) [RHEA:11224]
Member: UDP-N-acetylmuramate dehydrogenase (EC 1.3.1.98). Genes: murB (HW532_20615, A0A7S8C7Q2)
  UDP-N-acetyl-alpha-D-muramate + NADP(+) = UDP-N-acetyl-3-O-(1-carboxyvinyl)-alpha-D-glucosamine + NADPH + H(+) [RHEA:12248]
Member: glutamate racemase (EC 5.1.1.3). Genes: murI (HW532_20440, A0A7S8C8P9)
  L-glutamate = D-glutamate [RHEA:12813]
Member: UDP-N-acetylmuramoyl-L-alanine--D-glutamate ligase (EC 6.3.2.9). Genes: murD (HW532_20595, A0A7S8C7X8)
  UDP-N-acetyl-alpha-D-muramoyl-L-alanine + D-glutamate + ATP = UDP-N-acetyl-alpha-D-muramoyl-L-alanyl-D-glutamate + ADP + phosphate + H(+) [RHEA:16429]
Member: UDP-N-acetylglucosamine 1-carboxyvinyltransferase (EC 2.5.1.7). Genes: murA (HW532_07375, A0A7S8C396)
  phosphoenolpyruvate + UDP-N-acetyl-alpha-D-glucosamine = UDP-N-acetyl-3-O-(1-carboxyvinyl)-alpha-D-glucosamine + phosphate [RHEA:18681]
Member: UDP-N-acetylmuramate--L-alanine ligase (EC 6.3.2.8). Genes: murC (HW532_20610, A0A7S8C7Z6)
  UDP-N-acetyl-alpha-D-muramate + L-alanine + ATP = UDP-N-acetyl-alpha-D-muramoyl-L-alanine + ADP + phosphate + H(+) [RHEA:23372]
Member: UDP-N-acetylmuramoyl-L-alanyl-D-glutamate--2,6-diaminopimelate ligase (EC 6.3.2.13). Genes: murE (HW532_20580, A0A7S8HDP9)
  UDP-N-acetyl-alpha-D-muramoyl-L-alanyl-D-glutamate + meso-2,6-diaminopimelate + ATP = UDP-N-acetyl-alpha-D-muramoyl-L-alanyl-gamma-D-glutamyl-meso-2,6-diaminopimelate + ADP + phosphate + H(+) [RHEA:23676]
Member: peptidoglycan glycosyltransferase (EC 2.4.99.28). Genes: HW532_04300 (A0A7S8C281), mtgA (HW532_10860, A0A7S8C4G4), HW532_12215 (A0A7S8C4R9), HW532_19820 (A0A7S8C7P6)
  [GlcNAc-(1->4)-Mur2Ac(oyl-L-Ala-gamma-D-Glu-L-Lys-D-Ala-D-Ala)](n)-di-trans,octa-cis-undecaprenyl diphosphate + beta-D-GlcNAc-(1->4)-Mur2Ac(oyl-L-Ala-gamma-D-Glu-L-Lys-D-Ala-D-Ala)-di-trans,octa-cis-undecaprenyl diphosphate = [GlcNAc-(1->4)-Mur2Ac(oyl-L-Ala-gamma-D-Glu-L-Lys-D-Ala-D-Ala)](n+1)-di-trans,octa-cis-undecaprenyl diphosphate + di-trans,octa-cis-undecaprenyl diphosphate + H(+) [RHEA:23708]
Member: UDP-N-acetylmuramoyl-tripeptide--D-alanyl-D-alanine ligase (EC 6.3.2.10). Genes: murF (HW532_20585, A0A7S8C7N4)
  D-alanyl-D-alanine + UDP-N-acetyl-alpha-D-muramoyl-L-alanyl-gamma-D-glutamyl-meso-2,6-diaminopimelate + ATP = UDP-N-acetyl-alpha-D-muramoyl-L-alanyl-gamma-D-glutamyl-meso-2,6-diaminopimeloyl-D-alanyl-D-alanine + ADP + phosphate + H(+) [RHEA:28374]
Member: phospho-N-acetylmuramoyl-pentapeptide-transferase (EC 2.7.8.13). Genes: mraY (HW532_20590, A0A7S8C7K1)
  UDP-N-acetyl-alpha-D-muramoyl-L-alanyl-gamma-D-glutamyl-meso-2,6-diaminopimeloyl-D-alanyl-D-alanine + di-trans,octa-cis-undecaprenyl phosphate = di-trans,octa-cis-undecaprenyl diphospho-N-acetyl-alpha-D-muramoyl-L-alanyl-D-glutamyl-meso-2,6-diaminopimeloyl-D-alanyl-D-alanine + UMP [RHEA:28386]
Other members. Genes: HW532_02870 (A0A7S8C1V5), HW532_05310 (A0A7S8C2H7), HW532_09280 (A0A7S8C3U2), HW532_10405 (A0A7S8C485), HW532_11345 (A0A7S8C4I2), HW532_16840 (A0A7S8C6C1), HW532_17145 (A0A7S8C6T8), HW532_20720 (A0A7S8C7L9), HW532_03120 (A0A7S8HAP1), HW532_01780 (A0A7S8HAY0), murJ (HW532_12380, A0A7S8HC77), HW532_14710 (A0A7S8HCV0), HW532_19730 (A0A7S8HE78)
